Pathway: Integrated stress response (ISR) signaling pathway - Tsuneonella flava
KEGG pathway tfv04156
Organism: Tsuneonella flava (Prokaryotes > Bacteria > Alphaproteobacteria > Tsuneonella)
The steps and any description are KEGG's general ones. This genome's genes are matched to them by orthology.
Class: Cellular Processes > Cell growth and death

Genes:
IDJ81_00320: tRNA-Ile [K14230]
IDJ81_00730: tRNA-Met [K14230]
IDJ81_07885: tRNA-Met [K14230]
dnaK (IDJ81_12065): molecular chaperone DnaK [K04043]
groL (IDJ81_01400): chaperonin GroEL [K04077; EC 5.6.1.7]
